Glycerophospholipid metabolism in unclassified Clostridiales 5 (metagenomic species pangenome msp_0384)
Subsystem of Gut microbiome atlas model msp_0384, a genome-scale metabolic model of unclassified Clostridiales 5 (metagenomic species pangenome msp_0384). It holds 14 reactions.
The model file names no subsystems; reactions are grouped by the subsystem or pathway that their identifiers have in BiGG, VMH, KEGG or MetaCyc, so a group may be only a fragment of its pathway.

reaction | equation | compartment | EC | gene rule | PMID
sn-Glycerol-3-phosphate:NAD+ 2-oxidoreductase | NADH + H+ + Glycerone-phosphate -> NAD + Glycerol-3-phosphate | cytosol | 1.1.1.8, 1.1.1.94, 1.1.1.261 | - | -
CTP:sn-glycerol-3-phosphate cytidylyltransferase | CTP + Glycerol-3-phosphate <-> PPi + CDPglycerol | cytosol | 2.7.7.39 | - | -
CDPdiacylglycerol:sn-glycerol-3-phosphate 3-phosphatidyltransferase | Glycerol-3-phosphate + CDP-diacylglycerol -> CMP + Phosphatidylglycerophosphate | cytosol | 2.7.8.5 | - | -
sn-Glycerol-3-phosphate:NADP+ 2-oxidoreductase | NADPH + H+ + Glycerone-phosphate -> NADP + Glycerol-3-phosphate | cytosol | 1.1.1.261, 1.1.1.94 | - | -
sn-Glycero-3-phosphocholine glycerophosphohydrolase | H2O + Glycerophosphocholine -> Glycerol-3-phosphate + Choline | cytosol | 3.1.4.2, 3.1.4.46 | - | -
sn-Glycero-3-phosphoethanolamine glycerophosphohydrolase | H2O + Glycerophosphoethanolamine -> Glycerol-3-phosphate + Aminoethanol | cytosol | 3.1.4.2, 3.1.4.46 | - | -
Ethanolamine ammonia-lyase | Aminoethanol -> NH3 + Acetaldehyde | cytosol | 4.3.1.7 | - | -
CTP:phosphatidate cytidyltransferase | CTP + 1,2-diacyl-sn-glycerol 3-phosphate <-> PPi + CDP-diacylglycerol | cytosol | 2.7.7.41 | - | -
rxn06081 | CDP-diacylglycerol + Phosphatidylglycerol -> CMP + Cardiolipin | cytosol | 2.7.8.- | - | -
Phsophatidyl-L-serine carboxy-lyase | H+ + ps_BS -> CO2 + Phosphatidylethanolamine | cytosol | 4.1.1.65 | - | -
S-Adenosyl-L-methionine:phosphatidylethanolamine N-methyltransferase | S-Adenosyl-L-methionine + Phosphatidylethanolamine -> S-Adenosyl-homocysteine + H+ + Phosphatidyl-N-methylethanolamine | cytosol | 2.1.1.17 | - | -
S-Adenosyl-L-methionine:phosphatidyl-N-methylethanolamine | S-Adenosyl-homocysteine + H+ + Lecithin -> S-Adenosyl-L-methionine + Phosphatidyl-N-dimethylethanolamine | cytosol | 2.1.1.71 | - | -
S-Adenosyl-L-methionine:phosphatidyl-N-methylethanolamine | S-Adenosyl-L-methionine + Phosphatidyl-N-methylethanolamine <-> S-Adenosyl-homocysteine + Phosphatidyl-N-dimethylethanolamine | cytosol | 2.1.1.71 | - | -
rxn06233 | NADPH + H+ + Acylglycerone phosphate -> NADP + 1-Acyl-sn-glycerol 3-phosphate | cytosol | 1.1.1.101 | - | -